Organism: Neotoma lepida. Proteins placed by automatic annotation (unreviewed entries).

Other members. Genes: A6R68_10698 (A0A1A6FW91), A6R68_10699 (A0A1A6FX65), A6R68_10690 (A0A1A6FX95), A6R68_03334 (A0A1A6GR16), A6R68_01738 (A0A1A6GU71), A6R68_00266 (A0A1A6H038)

Pathway: glycogen metabolism (glycan biosynthesis) in Neotoma lepida.
